7-cyano-7-deazaguanine biosynthesis in Pelobacter propionicus DSM 2379

Class: Purine metabolism. Proteins placed by automatic annotation (unreviewed entries).

Member: 6-carboxytetrahydropterin synthase (EC 4.1.2.50). Genes: Ppro_1786 (A1APX8)
  7,8-dihydroneopterin 3'-triphosphate + H2O = 6-carboxy-5,6,7,8-tetrahydropterin + triphosphate + acetaldehyde + 2 H(+) [RHEA:27966]
Member: 7-carboxy-7-deazaguanine synthase (EC 4.3.99.3). Genes: queE (Ppro_1785, A1APX7)
  6-carboxy-5,6,7,8-tetrahydropterin + H(+) = 7-carboxy-7-carbaguanine + NH4(+) [RHEA:27974]
